Solute transport > carrier-mediated transport > DMT superfamily > organic cation transporter (PUP)
Fragaria vesca, MapMan bin assignment (PLAZA 5.0)

Identifier: 24.2.1.6
Parent bin: Solute transport > carrier-mediated transport > DMT superfamily

Genes assigned to this bin (10):
- FvH4_5g36060
- FvH4_3g13350
- FvH4_3g06161
- FvH4_6g07670
- FvH4_3g06160
- FvH4_1g00971
- FvH4_3g06170
- FvH4_3g06171
- FvH4_5g36040
- FvH4_7g08740
